Organism: Vaccinium macrocarpon
Source: MapMan bin assignment (PLAZA 5.0)

Genes assigned to this bin (46):
vmacro01425, vmacro01426, vmacro02145, vmacro03689, vmacro03957, vmacro05487, vmacro06025, vmacro06026, vmacro06027, vmacro06724, vmacro07622, vmacro07623, vmacro07624, vmacro07625, vmacro07626, vmacro07627, vmacro07628, vmacro07629, vmacro07630, vmacro08179, vmacro08744, vmacro09822, vmacro09859, vmacro10618, vmacro11369,
vmacro11879, vmacro12205, vmacro12509, vmacro15810, vmacro15811, vmacro16199, vmacro16202, vmacro16203, vmacro16204, vmacro16205, vmacro16428, vmacro19303, vmacro20919, vmacro21213, vmacro21378, vmacro21603, vmacro21931, vmacro21932, vmacro21933, vmacro22072, vmacro22561

MapMan bin: Solute transport > carrier-mediated transport > MOP superfamily > MATE family > metabolite transporter (DTX)
Identifier: 24.2.4.1.1
Parent bin: Solute transport > carrier-mediated transport > MOP superfamily > MATE family
